Glycine, serine, alanine, and threonine metabolism in Siphonobacter aquaeclarae DSM 21668
Subsystem of EMBL GEMs Siphonobacter aquaeclarae DSM 21668, a genome-scale metabolic model of Siphonobacter aquaeclarae DSM 21668. It holds 3 reactions and 2 genes.
The model file names no subsystems; reactions are grouped by the subsystem or pathway that their identifiers have in BiGG, VMH, KEGG or MetaCyc, so a group may be only a fragment of its pathway.

- L-2-Amino-3-oxobutanoate + CoA -> Acetyl-CoA + Glycine in the cytosol. Glycine C acetyltransferase  irreversible (EC 2.3.1.37), encoded by WP_093203105.1.
- L-Allo-threonine -> Acetaldehyde + Glycine in the cytosol. L-allo-Threonine Aldolase (EC 4.1.2.5), encoded by WP_093199850.1.
- L-Threonine -> Acetaldehyde + Glycine in the cytosol. Threonine aldolase (EC 4.1.2.5), encoded by WP_093199850.1.

Genes: WP_093203105.1, WP_093199850.1